A KEGG organism pathway
Organism: Methylobacterium sp. 4-46 (Prokaryotes > Bacteria > Alphaproteobacteria > Methylobacterium)
Derived from the reference map by orthology, which does not show that the pathway is active here.

Reactions:
- 1-Acyl-sn-glycerol 3-phosphate => Phosphatidate. Phosphatidate + CoA <=> 1-Acyl-sn-glycerol 3-phosphate + Acyl-CoA (R02241, EC 2.3.1.51). Catalysed by 1-acyl-sn-glycerol-3-phosphate acyltransferase: M446_0953.
- Glycerol => sn-Glycerol 3-phosphate. ATP + Glycerol <=> ADP + sn-Glycerol 3-phosphate (R00847, EC 2.7.1.30). Catalysed by glycerol kinase: M446_1966.
- Acyl phosphate + sn-Glycerol 3-phosphate => 1-Acyl-sn-glycerol 3-phosphate. Acyl phosphate + sn-Glycerol 3-phosphate <=> 1-Acyl-sn-glycerol 3-phosphate + Orthophosphate (R12241, EC 2.3.1.275). Catalysed by acyl phosphate:glycerol-3-phosphate acyltransferase: M446_4346.
- 1,2-Diacyl-sn-glycerol => 1,2-Diacyl-3-alpha-D-glucosyl-sn-glycerol. UDP-glucose + 1,2-Diacyl-sn-glycerol <=> UDP + 1,2-Diacyl-3-alpha-D-glucosyl-sn-glycerol (R10850, EC 2.4.1.337). Catalysed by 1,2-diacylglycerol 3-alpha-glucosyltransferase/glucuronosyltransferase: M446_4943.
- D-Glycerate => 2-Phospho-D-glycerate. D-Glycerate + ATP <=> 2-Phospho-D-glycerate + ADP (R08572, EC 2.7.1.165). Catalysed by glycerate 2-kinase: M446_5205.
- Acyl-[acyl-carrier protein] => Acyl phosphate. Acyl-[acyl-carrier protein] + Orthophosphate <=> Acyl phosphate + Acyl-carrier protein (R12240, EC 2.3.1.274). Catalysed by phosphate acyltransferase: M446_6229.

The pathway described above: Glycerolipid metabolism - Methylobacterium sp. 4-46
KEGG pathway met00561
Class: Metabolism > Lipid metabolism
